One subsystem of Path2Models BMID000000141273, a genome-scale metabolic model of Brucella microti (strain CCM 4915): 25 reactions and 50 genes.
The model assigns no subsystems; reactions are grouped by the KEGG pathway of their KEGG reaction, so a group may be only a fragment of its pathway. Arrows are two-way because the pipeline did not curate directions.

1. 10-Formyltetrahydrofolate:L-methionyl-tRNA N-formyltransferase, EC 2.1.2.9
   (6S)-5,6,7,8-tetrahydrofolate + N-formylmethionyl-tRNA(fMet) <-> 10-formyltetrahydrofolate(2-) + Met-tRNA(Met)  (intracellular)
   Genes: BMI_II1028
   KEGG R03940

2. L-Methionine:tRNAMet ligase (AMP-forming), EC 6.1.1.10
   H(+) + diphosphate(3-) + AMP + Met-tRNA(Met) <-> ATP + L-methionine zwitterion + tRNA(Met)  (intracellular)
   Genes: BMI_I996 or MetaCyc_GJUE_995_MONOMER
   KEGG R03659

3. L-Cysteine:tRNA(Cys) ligase (AMP-forming), EC 6.1.1.16
   H(+) + ATP + L-cysteine zwitterion + tRNA(Cys) <-> diphosphate(3-) + AMP + L-cysteinyl-tRNA(Cys)  (intracellular)
   Genes: BMI_I674 or MetaCyc_GJUE_672_MONOMER
   KEGG R03650

4. L-glutamate:tRNA(Glu) ligase (AMP-forming), EC 6.1.1.17, 6.1.1.24
   ATP + L-glutamate + tRNA(Glu) <-> diphosphate(3-) + AMP + L-glutamyl-tRNA(Glu)  (intracellular)
   Genes: BMI_I1018 or BMI_I1158 or MetaCyc_GJUE_1017_MONOMER or MetaCyc_GJUE_1155_MONOMER
   KEGG R05578

5. Glu-tRNA(Gln):L-glutamine amido-ligase(ADP-forming), EC 6.3.5.7
   H2O + ATP + L-glutamine zwitterion + L-glutamyl-tRNA(Glu) <-> 2 H(+) + ADP + L-glutamate + Gln-tRNA(Gln) + phosphate  (intracellular)
   Genes: BMI_I573 or BMI_I898 or BMI_II590 or BMI_II591 or MetaCyc_GJUE_2792_MONOMER or MetaCyc_GJUE_2793_MONOMER or MetaCyc_GJUE_896_MONOMER
   KEGG R03905

6. L-Glutamine:tRNA(Gln) ligase (AMP-forming), EC 6.1.1.18
   H(+) + diphosphate(3-) + AMP + Gln-tRNA(Gln) <-> ATP + L-glutamine zwitterion + tRNA(Gln)  (intracellular)
   KEGG R03652

7. Asp-tRNA(Asn):L-glutamine amido-ligase (ADP-forming), EC 6.3.5.6
   H2O + ATP + L-glutamine zwitterion + L-aspartyl-tRNA(Asn) <-> 2 H(+) + ADP + L-glutamate + Asn-tRNA(Asn) + phosphate  (intracellular)
   Genes: BMI_I573 or BMI_I898 or BMI_II590 or BMI_II591
   KEGG R04212

8. L-Asparagine:tRNA(Asn) ligase (AMP-forming), EC 6.1.1.22
   H(+) + diphosphate(3-) + AMP + Asn-tRNA(Asn) <-> L-asparagine zwitterion + ATP + tRNA(Asn)  (intracellular)
   KEGG R03648

9. L-Glutamate:tRNA(Gln) ligase (AMP-forming), EC 6.1.1.24
   H(+) + ATP + tRNA(Gln) + L-glutamate <-> diphosphate(3-) + AMP + L-glutamyl-tRNA(Glu)  (intracellular)
   Genes: MetaCyc_GJUE_1155_MONOMER
   KEGG R03651

10. L-Isoleucine:tRNA(Ile) ligase (AMP-forming), EC 6.1.1.5
   H(+) + diphosphate(3-) + AMP + L-isoleucyl-tRNA(Ile) <-> L-isoleucine zwitterion + ATP + tRNA(Ile)  (intracellular)
   Genes: BMI_II198 or MetaCyc_GJUE_2400_MONOMER
   KEGG R03656

11. L-Histidine:tRNA(His) ligase (AMP-forming), EC 6.1.1.21
   H(+) + diphosphate(3-) + AMP + L-histidyl-tRNA(His) <-> L-histidine zwitterion + ATP + tRNA(His)  (intracellular)
   Genes: BMI_II184 or MetaCyc_GJUE_2386_MONOMER
   KEGG R03655

12. L-Phenylalanine:tRNA(Ala) ligase (AMP-forming), EC 6.1.1.20
   H(+) + diphosphate(3-) + AMP + L-phenylalanyl-tRNA(Phe) <-> ATP + tRNA(Phe) + L-phenylalanine  (intracellular)
   Genes: BMI_I2144 or BMI_I2145 or MetaCyc_GJUE_2140_MONOMER or MetaCyc_GJUE_2141_MONOMER
   KEGG R03660

13. L-Arginine:tRNA(Arg) ligase (AMP-forming), EC 6.1.1.19
   2 H(+) + diphosphate(3-) + AMP + Arg-tRNA(Arg) <-> ATP + L-argininium(1+) + tRNA(Arg)  (intracellular)
   Genes: BMI_I874 or MetaCyc_GJUE_872_MONOMER
   KEGG R03646

14. glycine:tRNA(Gly) ligase (AMP-forming), EC 6.1.1.14
   H(+) + diphosphate(3-) + AMP + glycyl-tRNA(Gly) <-> glycine + ATP + tRNA(Gly)  (intracellular)
   Genes: BMI_I407 or BMI_I408 or MetaCyc_GJUE_407_MONOMER or MetaCyc_GJUE_408_MONOMER
   KEGG R03654

15. L-Aspartate:tRNA(Asp) ligase (AMP-forming), EC 6.1.1.12, 6.1.1.23
   ATP + L-aspartate(1-) + tRNA(Asp) <-> diphosphate(3-) + AMP + L-aspartyl-tRNA(Asn)  (intracellular)
   Genes: BMI_I749 or MetaCyc_GJUE_747_MONOMER
   KEGG R05577

16. L-Serine:tRNA(Ser) ligase (AMP-forming), EC 6.1.1.11
   H(+) + diphosphate(3-) + AMP + L-seryl-tRNA(Ser) <-> ATP + L-serine + tRNA(Ser)  (intracellular)
   Genes: BMI_I882 or MetaCyc_GJUE_880_MONOMER
   KEGG R03662

17. L-serine:tRNASec ligase (AMP-forming), EC 6.1.1.11
   H(+) + ATP + L-serine + tRNA(Sec) <-> diphosphate(3-) + AMP + L-seryl-tRNA(Sec)  (intracellular)
   Genes: BMI_I882 or MetaCyc_GJUE_880_MONOMER
   KEGG R08218

18. L-Valine:tRNAVal ligase (AMP-forming), EC 6.1.1.9
   H(+) + diphosphate(3-) + AMP + L-valyl-tRNA(Val) <-> L-valine zwitterion + ATP + tRNA(Val)  (intracellular)
   Genes: BMI_I946 or MetaCyc_GJUE_945_MONOMER
   KEGG R03665

19. L-Alanine:tRNA(Ala) ligase (AMP-forming), EC 6.1.1.7
   H(+) + diphosphate(3-) + AMP + Ala-tRNA(Ala) <-> ATP + L-alanine zwitterion + tRNA(Ala)  (intracellular)
   Genes: BMI_I1212 or MetaCyc_GJUE_1209_MONOMER
   KEGG R03038

20. L-Lysine:tRNALys ligase (AMP-forming), EC 6.1.1.6
   H(+) + ATP + L-lysinium(1+) + MNXM95609 <-> diphosphate(3-) + AMP + L-lysyl-tRNA(Lys)  (intracellular)
   Genes: BMI_II784 or MetaCyc_GJUE_2986_MONOMER
   KEGG R03658

21. L-Leucine:tRNA(Leu) ligase (AMP-forming), EC 6.1.1.4
   H(+) + diphosphate(3-) + AMP + Leu-tRNA(Leu) <-> L-leucine zwitterion + ATP + tRNA(Leu)  (intracellular)
   Genes: BMI_I1823 or MetaCyc_GJUE_1819_MONOMER
   KEGG R03657

22. L-Threonine:tRNA(Thr) ligase (AMP-forming), EC 6.1.1.3
   H(+) + diphosphate(3-) + AMP + L-threonyl-tRNA(Thr) <-> L-threonine zwitterion + ATP + tRNA(Thr)  (intracellular)
   Genes: BMI_I1076 or MetaCyc_GJUE_1075_MONOMER
   KEGG R03663

23. L-Tryptophan -tRNA(Trp) ligase (AMP-forming), EC 6.1.1.2
   H(+) + diphosphate(3-) + AMP + L-tryptophyl-tRNA(Trp) <-> ATP + tRNA(Trp) + L-tryptophan zwitterion  (intracellular)
   Genes: BMI_I145 or MetaCyc_GJUE_145_MONOMER
   KEGG R03664

24. L-Tyrosine:tRNA(Tyr) ligase (AMP-forming), EC 6.1.1.1
   H(+) + diphosphate(3-) + AMP + L-tyrosyl-tRNA(Tyr) <-> ATP + L-tyrosine zwitterion + tRNA(Tyr)  (intracellular)
   Genes: BMI_I924 or MetaCyc_GJUE_923_MONOMER
   KEGG R02918

25. L-proline:tRNA(Pro) ligase (AMP-forming), EC 6.1.1.15
   H(+) + diphosphate(3-) + AMP + L-prolyl-tRNA(Pro) <-> L-proline + ATP + tRNA(Pro)  (intracellular)
   Genes: BMI_I822 or MetaCyc_GJUE_820_MONOMER
   KEGG R03661

Subsystem: Aminoacyl-tRNA biosynthesis